Regulon: GSMUA_Achr10G27560_001 targets (part 1 of 5)
Species: Musa acuminata
Database: PlantRegMap
Method: promoter scan with the factor's binding motif, no further support

Genes with the motif in their promoter (5509):
GSMUA_Achr11G10250_001, GSMUA_Achr4G04590_001, GSMUA_Achr2G18380_001, GSMUA_Achr9G20240_001, GSMUA_Achr8G33930_001, GSMUA_Achr2G17150_001, GSMUA_AchrUn_randomG24490_001, GSMUA_Achr3G11300_001, GSMUA_Achr2G07090_001, GSMUA_Achr9G11650_001, GSMUA_AchrUn_randomG11970_001, GSMUA_Achr3G03330_001, GSMUA_Achr10G25160_001, GSMUA_Achr10G03110_001, GSMUA_Achr7G12630_001, GSMUA_Achr9G11790_001, GSMUA_Achr2G18250_001, GSMUA_Achr3G23630_001, GSMUA_Achr3G05580_001, GSMUA_Achr3G10890_001, GSMUA_Achr6G25180_001, GSMUA_Achr4G24940_001, GSMUA_Achr1G23180_001, GSMUA_Achr9G26260_001, GSMUA_Achr1G07190_001,
GSMUA_Achr9G21000_001, GSMUA_Achr9G18670_001, GSMUA_AchrUn_randomG15390_001, GSMUA_Achr4G16680_001, GSMUA_Achr7G05110_001, GSMUA_AchrUn_randomG29170_001, GSMUA_Achr5G09500_001, GSMUA_Achr11G09960_001, GSMUA_Achr9G18330_001, GSMUA_Achr9G30510_001, GSMUA_Achr3G15530_001, GSMUA_Achr5G17650_001, GSMUA_Achr6G00290_001, GSMUA_Achr1G04180_001, GSMUA_Achr10G23420_001, GSMUA_Achr11G26570_001, GSMUA_Achr4G21860_001, GSMUA_Achr4G27390_001, GSMUA_Achr6G22990_001, GSMUA_Achr11G10330_001, GSMUA_Achr5G18610_001, GSMUA_Achr4G27480_001, GSMUA_Achr1G09170_001, GSMUA_Achr10G20640_001, GSMUA_Achr10G31180_001,
GSMUA_Achr4G32000_001, GSMUA_Achr3G20000_001, GSMUA_Achr9G02010_001, GSMUA_Achr11G11700_001, GSMUA_Achr7G27440_001, GSMUA_Achr2G16270_001, GSMUA_Achr6G29330_001, GSMUA_Achr9G15790_001, GSMUA_Achr7G26810_001, GSMUA_Achr3G13780_001, GSMUA_Achr3G21390_001, GSMUA_Achr3G10870_001, GSMUA_Achr11G21560_001, GSMUA_Achr6G08850_001, GSMUA_Achr7G05190_001, GSMUA_Achr4G17220_001, GSMUA_Achr8G34330_001, GSMUA_Achr2G06290_001, GSMUA_Achr4G32160_001, GSMUA_Achr10G25990_001, GSMUA_Achr10G04920_001, GSMUA_Achr7G13290_001, GSMUA_Achr1G23260_001, GSMUA_Achr5G19490_001, GSMUA_Achr1G16060_001,
GSMUA_Achr11G26380_001, GSMUA_Achr6G36590_001, GSMUA_AchrUn_randomG09410_001, GSMUA_Achr11G20680_001, GSMUA_Achr6G27280_001, GSMUA_Achr4G15820_001, GSMUA_Achr8G00830_001, GSMUA_Achr4G22602_001, GSMUA_AchrUn_randomG03790_001, GSMUA_Achr9G16850_001, GSMUA_Achr5G21320_001, GSMUA_Achr4G30020_001, GSMUA_Achr6G12170_001, GSMUA_Achr2G21840_001, GSMUA_Achr6G28290_001, GSMUA_Achr3G18040_001, GSMUA_Achr1G01890_001, GSMUA_Achr5G04410_001, GSMUA_Achr5G12340_001, GSMUA_Achr11G22770_001, GSMUA_Achr10G22770_001, GSMUA_Achr4G26370_001, GSMUA_Achr1G27700_001, GSMUA_Achr11G18360_001, GSMUA_Achr10G30120_001,
GSMUA_Achr5G17310_001, GSMUA_Achr9G18580_001, GSMUA_AchrUn_randomG15040_001, GSMUA_Achr11G03250_001, GSMUA_Achr9G09320_001, GSMUA_Achr11G04040_001, GSMUA_Achr11G26280_001, GSMUA_Achr5G02380_001, GSMUA_Achr1G24240_001, GSMUA_Achr7G09720_001, GSMUA_Achr11G14190_001, GSMUA_Achr5G11770_001, GSMUA_Achr8G15830_001, GSMUA_Achr3G18670_001, GSMUA_Achr8G24042_001, GSMUA_Achr8G22650_001, GSMUA_Achr9G25520_001, GSMUA_Achr5G25660_001, GSMUA_Achr10G00590_001, GSMUA_Achr10G01370_001, GSMUA_Achr11G25890_001, GSMUA_Achr10G01990_001, GSMUA_Achr9G00720_001, GSMUA_Achr4G17060_001, GSMUA_Achr2G18910_001,
GSMUA_Achr4G25870_001, GSMUA_Achr6G34500_001, GSMUA_Achr5G15480_001, GSMUA_Achr4G17360_001, GSMUA_Achr5G09470_001, GSMUA_Achr10G24410_001, GSMUA_Achr9G04200_001, GSMUA_Achr10G31210_001, GSMUA_AchrUn_randomG10220_001, GSMUA_Achr8G08260_001, GSMUA_Achr3G25510_001, GSMUA_Achr2G16770_001, GSMUA_Achr8G09990_001, GSMUA_Achr9G01080_001, GSMUA_Achr1G00110_001, GSMUA_Achr4G16250_001, GSMUA_Achr10G05270_001, GSMUA_Achr11G08630_001, GSMUA_Achr2G17620_001, GSMUA_Achr5G03860_001, GSMUA_Achr7G27280_001, GSMUA_Achr11G26030_001, GSMUA_Achr5G16200_001, GSMUA_Achr3G06290_001, GSMUA_Achr11G00450_001,
GSMUA_Achr10G25450_001, GSMUA_Achr6G04260_001, GSMUA_Achr9G22720_001, GSMUA_Achr10G11870_001, GSMUA_Achr1G09330_001, GSMUA_Achr11G20590_001, GSMUA_Achr4G07030_001, GSMUA_Achr7G09810_001, GSMUA_Achr8G12280_001, GSMUA_Achr8G06750_001, GSMUA_Achr11G00470_001, GSMUA_Achr3G23820_001, GSMUA_AchrUn_randomG15720_001, GSMUA_Achr3G09360_001, GSMUA_Achr10G06430_001, GSMUA_AchrUn_randomG00210_001, GSMUA_AchrUn_randomG05400_001, GSMUA_AchrUn_randomG22840_001, GSMUA_Achr8G28500_001, GSMUA_Achr6G11050_001, GSMUA_Achr7G02690_001, GSMUA_AchrUn_randomG26040_001, GSMUA_Achr10G05510_001, GSMUA_Achr6G22080_001, GSMUA_Achr10G12640_001,
GSMUA_Achr2G03120_001, GSMUA_Achr1G25630_001, GSMUA_Achr5G19530_001, GSMUA_Achr9G26450_001, GSMUA_Achr1G22840_001, GSMUA_Achr6G29390_001, GSMUA_Achr6G26750_001, GSMUA_Achr3G02530_001, GSMUA_Achr9G17520_001, GSMUA_Achr8G05970_001, GSMUA_Achr10G19910_001, GSMUA_Achr4G01130_001, GSMUA_Achr4G18240_001, GSMUA_Achr9G21820_001, GSMUA_Achr3G11610_001, GSMUA_Achr5G14120_001, GSMUA_Achr6G12420_001, GSMUA_Achr7G16970_001, GSMUA_Achr2G14260_001, GSMUA_Achr8G32880_001, GSMUA_Achr1G08530_001, GSMUA_Achr9G27580_001, GSMUA_Achr1G15010_001, GSMUA_Achr8G10340_001, GSMUA_Achr7G07980_001,
GSMUA_Achr6G22040_001, GSMUA_Achr4G31230_001, GSMUA_AchrUn_randomG26530_001, GSMUA_Achr9G17230_001, GSMUA_Achr10G10290_001, GSMUA_Achr8G34220_001, GSMUA_Achr6G05530_001, GSMUA_AchrUn_randomG02270_001, GSMUA_Achr11G24800_001, GSMUA_Achr11G11320_001, GSMUA_Achr2G12000_001, GSMUA_Achr5G09920_001, GSMUA_Achr9G29170_001, GSMUA_Achr7G07120_001, GSMUA_Achr6G12870_001, GSMUA_Achr9G02260_001, GSMUA_Achr4G19150_001, GSMUA_Achr4G33580_001, GSMUA_Achr4G28130_001, GSMUA_Achr1G28050_001, GSMUA_Achr3G11320_001, GSMUA_Achr5G20050_001, GSMUA_Achr6G25760_001, GSMUA_Achr10G25930_001, GSMUA_Achr11G08540_001,
GSMUA_AchrUn_randomG01630_001, GSMUA_Achr2G06560_001, GSMUA_Achr1G17820_001, GSMUA_Achr10G19730_001, GSMUA_Achr7G11160_001, GSMUA_Achr10G13630_001, GSMUA_Achr8G12600_001, GSMUA_Achr6G20680_001, GSMUA_Achr4G11560_001, GSMUA_Achr7G06700_001, GSMUA_Achr10G17130_001, GSMUA_Achr3G26660_001, GSMUA_Achr5G24760_001, GSMUA_Achr6G12030_001, GSMUA_Achr5G28470_001, GSMUA_Achr10G29500_001, GSMUA_Achr6G33840_001, GSMUA_AchrUn_randomG03822_001, GSMUA_Achr6G31910_001, GSMUA_Achr4G20340_001, GSMUA_Achr4G14150_001, GSMUA_Achr9G25210_001, GSMUA_Achr5G23860_001, GSMUA_Achr5G25940_001, GSMUA_Achr11G22490_001,
GSMUA_Achr10G20670_001, GSMUA_AchrUn_randomG21660_001, GSMUA_Achr8G05210_001, GSMUA_Achr3G05940_001, GSMUA_Achr7G02870_001, GSMUA_Achr3G08770_001, GSMUA_Achr3G29310_001, GSMUA_Achr8G29450_001, GSMUA_Achr10G02980_001, GSMUA_Achr10G02230_001, GSMUA_AchrUn_randomG05720_001, GSMUA_AchrUn_randomG18760_001, GSMUA_Achr7G18690_001, GSMUA_Achr1G17430_001, GSMUA_Achr6G12460_001, GSMUA_Achr9G26290_001, GSMUA_Achr8G07190_001, GSMUA_Achr11G11620_001, GSMUA_Achr5G02960_001, GSMUA_Achr3G31920_001, GSMUA_Achr9G22930_001, GSMUA_Achr7G05400_001, GSMUA_Achr5G25870_001, GSMUA_Achr11G04700_001, GSMUA_Achr8G30940_001,
GSMUA_Achr3G01320_001, GSMUA_Achr3G02610_001, GSMUA_Achr8G31380_001, GSMUA_Achr7G01410_001, GSMUA_AchrUn_randomG01390_001, GSMUA_Achr4G07540_001, GSMUA_Achr5G02023_001, GSMUA_Achr9G20940_001, GSMUA_Achr9G04680_001, GSMUA_Achr11G25730_001, GSMUA_Achr4G17370_001, GSMUA_Achr6G13080_001, GSMUA_Achr3G22580_001, GSMUA_AchrUn_randomG24380_001, GSMUA_Achr1G01540_001, GSMUA_AchrUn_randomG08020_001, GSMUA_Achr5G14610_001, GSMUA_Achr1G11440_001, GSMUA_Achr3G06860_001, GSMUA_Achr3G04390_001, GSMUA_Achr10G16310_001, GSMUA_Achr5G07760_001, GSMUA_Achr6G15992_001, GSMUA_Achr1G24470_001, GSMUA_AchrUn_randomG23810_001,
GSMUA_Achr11G18000_001, GSMUA_Achr9G25790_001, GSMUA_Achr8G00410_001, GSMUA_Achr4G26790_001, GSMUA_Achr3G04250_001, GSMUA_Achr2G22930_001, GSMUA_Achr1G26180_001, GSMUA_AchrUn_randomG25240_001, GSMUA_Achr5G13880_001, GSMUA_Achr1G14630_001, GSMUA_Achr1G26080_001, GSMUA_Achr6G23010_001, GSMUA_AchrUn_randomG17640_001, GSMUA_Achr2G14150_001, GSMUA_Achr11G17690_001, GSMUA_Achr5G28480_001, GSMUA_Achr9G26560_001, GSMUA_Achr4G03590_001, GSMUA_Achr7G01380_001, GSMUA_AchrUn_randomG01360_001, GSMUA_Achr7G21280_001, GSMUA_Achr11G09880_001, GSMUA_Achr4G13110_001, GSMUA_Achr7G06280_001, GSMUA_Achr3G01310_001,
GSMUA_Achr6G34660_001, GSMUA_Achr2G04390_001, GSMUA_AchrUn_randomG05160_001, GSMUA_Achr9G17060_001, GSMUA_Achr9G01280_001, GSMUA_Achr6G07090_001, GSMUA_Achr3G25490_001, GSMUA_Achr11G03720_001, GSMUA_Achr2G07400_001, GSMUA_Achr10G24760_001, GSMUA_Achr8G04540_001, GSMUA_Achr7G12890_001, GSMUA_Achr11G16330_001, GSMUA_Achr8G17160_001, GSMUA_Achr7G27500_001, GSMUA_Achr9G28950_001, GSMUA_Achr8G33080_001, GSMUA_Achr2G05780_001, GSMUA_Achr2G08340_001, GSMUA_Achr1G08060_001, GSMUA_AchrUn_randomG24730_001, GSMUA_Achr8G00560_001, GSMUA_Achr7G25860_001, GSMUA_Achr2G16150_001, GSMUA_AchrUn_randomG08870_001,
GSMUA_Achr11G13920_001, GSMUA_Achr9G08520_001, GSMUA_Achr3G12150_001, GSMUA_Achr1G24340_001, GSMUA_Achr4G00440_001, GSMUA_Achr4G05810_001, GSMUA_Achr3G13040_001, GSMUA_Achr3G24920_001, GSMUA_Achr5G07850_001, GSMUA_Achr4G17530_001, GSMUA_AchrUn_randomG12970_001, GSMUA_Achr10G06890_001, GSMUA_Achr11G18560_001, GSMUA_Achr8G05550_001, GSMUA_Achr4G11570_001, GSMUA_Achr1G19840_001, GSMUA_Achr11G00110_001, GSMUA_Achr8G02200_001, GSMUA_Achr8G05270_001, GSMUA_Achr8G33170_001, GSMUA_Achr1G15220_001, GSMUA_Achr7G23092_001, GSMUA_Achr9G10970_001, GSMUA_Achr1G18480_001, GSMUA_Achr8G10420_001,
GSMUA_Achr4G23410_001, GSMUA_Achr10G15660_001, GSMUA_Achr7G08720_001, GSMUA_Achr3G23190_001, GSMUA_Achr7G00930_001, GSMUA_Achr2G06040_001, GSMUA_Achr6G31460_001, GSMUA_Achr2G21780_001, GSMUA_AchrUn_randomG27780_001, GSMUA_Achr2G18880_001, GSMUA_Achr7G10050_001, GSMUA_Achr6G31780_001, GSMUA_Achr11G20550_001, GSMUA_Achr3G06390_001, GSMUA_Achr9G28840_001, GSMUA_Achr11G24260_001, GSMUA_Achr10G30960_001, GSMUA_Achr6G11510_001, GSMUA_Achr8G17440_001, GSMUA_AchrUn_randomG07810_001, GSMUA_Achr7G01740_001, GSMUA_Achr6G16150_001, GSMUA_Achr4G05790_001, GSMUA_Achr3G18610_001, GSMUA_Achr4G24130_001,
GSMUA_Achr11G24840_001, GSMUA_Achr9G03480_001, GSMUA_Achr6G21680_001, GSMUA_Achr3G22340_001, GSMUA_AchrUn_randomG10600_001, GSMUA_Achr11G03730_001, GSMUA_AchrUn_randomG09990_001, GSMUA_Achr5G03380_001, GSMUA_Achr2G08870_001, GSMUA_Achr2G22420_001, GSMUA_Achr3G08920_001, GSMUA_Achr10G21510_001, GSMUA_Achr5G04350_001, GSMUA_Achr5G03360_001, GSMUA_Achr9G12410_001, GSMUA_Achr6G31150_001, GSMUA_Achr7G23080_001, GSMUA_Achr7G01800_001, GSMUA_Achr4G23130_001, GSMUA_Achr3G21290_001, GSMUA_AchrUn_randomG21730_001, GSMUA_AchrUn_randomG28180_001, GSMUA_Achr8G03340_001, GSMUA_Achr3G07810_001, GSMUA_AchrUn_randomG12690_001,
GSMUA_Achr5G25650_001, GSMUA_Achr7G26360_001, GSMUA_Achr11G04030_001, GSMUA_Achr9G07680_001, GSMUA_Achr6G05332_001, GSMUA_Achr3G26810_001, GSMUA_Achr11G26400_001, GSMUA_Achr8G09770_001, GSMUA_Achr10G00730_001, GSMUA_Achr10G21220_001, GSMUA_Achr6G09110_001, GSMUA_Achr2G08400_001, GSMUA_Achr5G05100_001, GSMUA_Achr1G26570_001, GSMUA_AchrUn_randomG14590_001, GSMUA_Achr6G14890_001, GSMUA_AchrUn_randomG19630_001, GSMUA_Achr4G12410_001, GSMUA_Achr10G22290_001, GSMUA_Achr7G00260_001, GSMUA_Achr10G09130_001, GSMUA_Achr11G12790_001, GSMUA_Achr6G32980_001, GSMUA_Achr5G04050_001, GSMUA_Achr6G35830_001,
GSMUA_Achr6G03140_001, GSMUA_Achr1G23400_001, GSMUA_Achr5G18010_001, GSMUA_Achr10G00610_001, GSMUA_Achr7G06030_001, GSMUA_Achr4G01370_001, GSMUA_Achr9G01116_001, GSMUA_Achr7G09590_001, GSMUA_Achr2G18680_001, GSMUA_Achr9G11250_001, GSMUA_Achr11G03740_001, GSMUA_Achr1G09790_001, GSMUA_Achr6G29010_001, GSMUA_Achr10G03470_001, GSMUA_Achr2G14000_001, GSMUA_Achr10G00350_001, GSMUA_Achr10G11070_001, GSMUA_Achr1G20530_001, GSMUA_Achr3G17670_001, GSMUA_Achr11G14060_001, GSMUA_Achr5G06290_001, GSMUA_Achr2G03680_001, GSMUA_Achr3G27170_001, GSMUA_Achr6G29340_001, GSMUA_Achr9G15190_001,
GSMUA_Achr8G22400_001, GSMUA_Achr9G23780_001, GSMUA_Achr10G13400_001, GSMUA_Achr1G27160_001, GSMUA_Achr9G20640_001, GSMUA_Achr6G17670_001, GSMUA_Achr11G15800_001, GSMUA_Achr6G08750_001, GSMUA_Achr8G17000_001, GSMUA_Achr1G00890_001, GSMUA_Achr6G20300_001, GSMUA_Achr11G19700_001, GSMUA_Achr3G06500_001, GSMUA_Achr10G22900_001, GSMUA_Achr10G02570_001, GSMUA_Achr3G17900_001, GSMUA_Achr2G14980_001, GSMUA_Achr3G23390_001, GSMUA_Achr8G29800_001, GSMUA_Achr3G05570_001, GSMUA_Achr9G10560_001, GSMUA_Achr7G24350_001, GSMUA_AchrUn_randomG14290_001, GSMUA_Achr8G32690_001, GSMUA_AchrUn_randomG15760_001,
GSMUA_Achr5G25230_001, GSMUA_Achr8G29000_001, GSMUA_Achr2G09450_001, GSMUA_Achr8G02340_001, GSMUA_Achr1G11535_001, GSMUA_Achr4G20650_001, GSMUA_Achr3G09710_001, GSMUA_Achr9G03130_001, GSMUA_Achr9G23390_001, GSMUA_Achr8G19620_001, GSMUA_Achr4G20770_001, GSMUA_Achr9G20950_001, GSMUA_Achr1G19720_001, GSMUA_AchrUn_randomG22200_001, GSMUA_Achr9G18640_001, GSMUA_Achr1G15820_001, GSMUA_Achr6G25700_001, GSMUA_Achr3G02640_001, GSMUA_Achr9G03610_001, GSMUA_Achr4G24570_001, GSMUA_Achr10G03520_001, GSMUA_Achr10G24530_001, GSMUA_Achr11G14010_001, GSMUA_AchrUn_randomG17120_001, GSMUA_Achr3G13570_001,
GSMUA_Achr7G04110_001, GSMUA_Achr2G15660_001, GSMUA_Achr9G02450_001, GSMUA_Achr7G07130_001, GSMUA_AchrUn_randomG01190_001, GSMUA_Achr1G00780_001, GSMUA_Achr8G03670_001, GSMUA_Achr5G17700_001, GSMUA_Achr9G07130_001, GSMUA_Achr9G14610_001, GSMUA_Achr5G08090_001, GSMUA_Achr6G16860_001, GSMUA_Achr6G34160_001, GSMUA_Achr8G17270_001, GSMUA_Achr10G25050_001, GSMUA_Achr4G01740_001, GSMUA_Achr11G23480_001, GSMUA_Achr4G21790_001, GSMUA_AchrUn_randomG22570_001, GSMUA_Achr8G12010_001, GSMUA_Achr2G20930_001, GSMUA_Achr7G13270_001, GSMUA_Achr1G02830_001, GSMUA_Achr5G15192_001, GSMUA_Achr8G11170_001,
GSMUA_Achr4G03350_001, GSMUA_Achr4G12660_001, GSMUA_Achr10G25150_001, GSMUA_Achr4G12010_001, GSMUA_Achr10G14660_001, GSMUA_Achr11G14600_001, GSMUA_Achr4G01150_001, GSMUA_Achr10G15700_001, GSMUA_Achr11G09680_001, GSMUA_Achr3G10900_001, GSMUA_Achr9G27510_001, GSMUA_Achr10G10110_001, GSMUA_Achr6G03250_001, GSMUA_Achr9G17240_001, GSMUA_Achr4G22060_001, GSMUA_Achr10G07260_001, GSMUA_Achr8G32590_001, GSMUA_Achr3G27060_001, GSMUA_Achr8G07430_001, GSMUA_Achr2G20100_001, GSMUA_Achr8G34260_001, GSMUA_Achr5G04880_001, GSMUA_Achr7G03960_001, GSMUA_Achr11G21800_001, GSMUA_Achr1G23100_001,
GSMUA_Achr2G20450_001, GSMUA_Achr3G27570_001, GSMUA_Achr6G22580_001, GSMUA_Achr4G15150_001, GSMUA_Achr5G15920_001, GSMUA_Achr7G18790_001, GSMUA_Achr2G19270_001, GSMUA_Achr9G14970_001, GSMUA_Achr9G06430_001, GSMUA_Achr10G10162_001, GSMUA_Achr6G17940_001, GSMUA_Achr6G15730_001, GSMUA_Achr7G07530_001, GSMUA_Achr5G04200_001, GSMUA_Achr9G09140_001, GSMUA_Achr4G14780_001, GSMUA_Achr9G06610_001, GSMUA_Achr1G15810_001, GSMUA_Achr3G26260_001, GSMUA_Achr5G15080_001, GSMUA_Achr4G23020_001, GSMUA_Achr3G06330_001, GSMUA_Achr6G30960_001, GSMUA_Achr3G08280_001, GSMUA_Achr8G06700_001,
GSMUA_Achr6G05420_001, GSMUA_Achr9G13330_001, GSMUA_Achr10G01790_001, GSMUA_Achr9G23990_001, GSMUA_Achr1G07650_001, GSMUA_Achr11G12460_001, GSMUA_Achr2G07010_001, GSMUA_AchrUn_randomG07830_001, GSMUA_Achr10G19430_001, GSMUA_Achr10G25920_001, GSMUA_Achr5G02360_001, GSMUA_Achr7G08090_001, GSMUA_AchrUn_randomG08660_001, GSMUA_Achr6G03610_001, GSMUA_Achr5G11590_001, GSMUA_Achr5G00860_001, GSMUA_AchrUn_randomG17810_001, GSMUA_Achr9G18900_001, GSMUA_Achr11G14570_001, GSMUA_Achr3G04560_001, GSMUA_Achr7G22930_001, GSMUA_Achr9G19850_001, GSMUA_Achr3G06580_001, GSMUA_Achr9G25860_001, GSMUA_Achr7G05970_001,
GSMUA_AchrUn_randomG21280_001, GSMUA_Achr5G26040_001, GSMUA_Achr8G01150_001, GSMUA_Achr6G09440_001, GSMUA_Achr11G23850_001, GSMUA_AchrUn_randomG21542_001, GSMUA_Achr8G24140_001, GSMUA_Achr9G30710_001, GSMUA_Achr3G10270_001, GSMUA_Achr11G15640_001, GSMUA_Achr2G13120_001, GSMUA_Achr10G27270_001, GSMUA_Achr7G16890_001, GSMUA_Achr4G11880_001, GSMUA_Achr4G00170_001, GSMUA_Achr5G23010_001, GSMUA_Achr1G00900_001, GSMUA_Achr3G09740_001, GSMUA_AchrUn_randomG07000_001, GSMUA_Achr3G06540_001, GSMUA_Achr11G12140_001, GSMUA_Achr6G03080_001, GSMUA_Achr3G10732_001, GSMUA_Achr11G09300_001, GSMUA_Achr9G25290_001,
GSMUA_Achr7G06090_001, GSMUA_Achr10G13280_001, GSMUA_Achr4G03830_001, GSMUA_Achr9G29340_001, GSMUA_Achr9G11070_001, GSMUA_Achr6G36050_001, GSMUA_Achr3G23290_001, GSMUA_Achr10G07370_001, GSMUA_Achr8G07030_001, GSMUA_Achr7G13320_001, GSMUA_Achr6G26350_001, GSMUA_Achr9G23630_001, GSMUA_Achr6G26000_001, GSMUA_Achr10G21640_001, GSMUA_Achr6G14130_001, GSMUA_Achr1G09580_001, GSMUA_Achr3G19340_001, GSMUA_Achr8G09730_001, GSMUA_Achr10G07750_001, GSMUA_Achr9G17650_001, GSMUA_Achr8G16200_001, GSMUA_Achr1G03970_001, GSMUA_Achr7G06830_001, GSMUA_Achr1G03330_001, GSMUA_Achr10G09280_001,
GSMUA_Achr8G16970_001, GSMUA_AchrUn_randomG14120_001, GSMUA_Achr2G13830_001, GSMUA_Achr8G33560_001, GSMUA_Achr5G05090_001, GSMUA_Achr9G16750_001, GSMUA_Achr1G02430_001, GSMUA_Achr11G14923_001, GSMUA_Achr6G00640_001, GSMUA_Achr1G17520_001, GSMUA_Achr9G12370_001, GSMUA_Achr8G14540_001, GSMUA_Achr10G19080_001, GSMUA_Achr7G11140_001, GSMUA_Achr8G25660_001, GSMUA_Achr9G22010_001, GSMUA_Achr3G04760_001, GSMUA_Achr6G19070_001, GSMUA_Achr4G31890_001, GSMUA_Achr8G00430_001, GSMUA_Achr2G21482_001, GSMUA_Achr6G33980_001, GSMUA_Achr10G10840_001, GSMUA_Achr11G20540_001, GSMUA_Achr1G07670_001,
GSMUA_Achr9G08830_001, GSMUA_Achr3G07370_001, GSMUA_AchrUn_randomG09940_001, GSMUA_Achr11G10100_001, GSMUA_Achr8G29220_001, GSMUA_Achr3G13950_001, GSMUA_Achr3G04420_001, GSMUA_Achr7G25240_001, GSMUA_Achr10G28830_001, GSMUA_Achr1G05180_001, GSMUA_Achr8G14050_001, GSMUA_AchrUn_randomG18470_001, GSMUA_Achr4G11550_001, GSMUA_AchrUn_randomG08100_001, GSMUA_Achr3G28850_001, GSMUA_Achr2G16690_001, GSMUA_Achr4G11790_001, GSMUA_Achr8G05410_001, GSMUA_Achr1G06770_001, GSMUA_Achr4G13790_001, GSMUA_Achr9G16260_001, GSMUA_Achr4G22810_001, GSMUA_Achr11G09910_001, GSMUA_Achr8G31890_001, GSMUA_Achr6G29830_001,
GSMUA_AchrUn_randomG24530_001, GSMUA_Achr2G05380_001, GSMUA_Achr4G28210_001, GSMUA_Achr4G10040_001, GSMUA_Achr2G04950_001, GSMUA_Achr4G32570_001, GSMUA_Achr3G20570_001, GSMUA_Achr2G00810_001, GSMUA_AchrUn_randomG26420_001, GSMUA_Achr9G26530_001, GSMUA_AchrUn_randomG25660_001, GSMUA_Achr8G20600_001, GSMUA_Achr8G22520_001, GSMUA_Achr6G00480_001, GSMUA_Achr7G26450_001, GSMUA_Achr8G14850_001, GSMUA_Achr7G10930_001, GSMUA_AchrUn_randomG09070_001, GSMUA_Achr1G10300_001, GSMUA_Achr6G01270_001, GSMUA_Achr5G19542_001, GSMUA_Achr1G17590_001, GSMUA_Achr8G26300_001, GSMUA_Achr6G14550_001, GSMUA_Achr7G05950_001,
GSMUA_Achr6G00050_001, GSMUA_Achr11G11340_001, GSMUA_AchrUn_randomG01940_001, GSMUA_Achr6G23660_001, GSMUA_Achr6G22370_001, GSMUA_Achr4G21600_001, GSMUA_AchrUn_randomG04080_001, GSMUA_Achr2G16970_001, GSMUA_Achr8G22600_001, GSMUA_Achr8G33820_001, GSMUA_AchrUn_randomG14070_001, GSMUA_Achr10G29620_001, GSMUA_Achr5G20540_001, GSMUA_Achr4G21740_001, GSMUA_Achr9G19300_001, GSMUA_Achr8G10530_001, GSMUA_Achr4G00840_001, GSMUA_Achr7G19520_001, GSMUA_Achr10G12720_001, GSMUA_Achr4G07440_001, GSMUA_AchrUn_randomG15710_001, GSMUA_Achr11G23100_001, GSMUA_AchrUn_randomG22850_001, GSMUA_Achr8G33310_001, GSMUA_Achr4G11320_001,
GSMUA_Achr4G22380_001, GSMUA_Achr3G12010_001, GSMUA_Achr5G23970_001, GSMUA_AchrUn_randomG14320_001, GSMUA_Achr4G03940_001, GSMUA_Achr8G04450_001, GSMUA_Achr6G27580_001, GSMUA_Achr7G00610_001, GSMUA_AchrUn_randomG14130_001, GSMUA_Achr2G20570_001, GSMUA_Achr8G25530_001, GSMUA_Achr2G15700_001, GSMUA_Achr11G01290_001, GSMUA_Achr4G18480_001, GSMUA_Achr1G25750_001, GSMUA_Achr3G24030_001, GSMUA_Achr5G08290_001, GSMUA_Achr9G22150_001, GSMUA_Achr2G00640_001, GSMUA_Achr8G10160_001, GSMUA_Achr6G35060_001, GSMUA_Achr4G24830_001, GSMUA_Achr9G08760_001, GSMUA_Achr5G04730_001, GSMUA_Achr1G23920_001,
GSMUA_Achr6G22430_001, GSMUA_Achr8G09230_001, GSMUA_Achr5G07800_001, GSMUA_Achr7G02300_001, GSMUA_Achr4G07080_001, GSMUA_Achr1G07380_001, GSMUA_Achr10G23290_001, GSMUA_Achr9G26923_001, GSMUA_Achr11G11370_001, GSMUA_Achr3G11970_001, GSMUA_Achr4G10800_001, GSMUA_Achr4G07880_001, GSMUA_Achr2G13320_001, GSMUA_Achr9G17850_001, GSMUA_Achr10G27990_001, GSMUA_Achr4G13050_001, GSMUA_Achr8G25400_001, GSMUA_Achr7G07200_001, GSMUA_AchrUn_randomG13834_001, GSMUA_Achr3G27470_001, GSMUA_Achr8G12910_001, GSMUA_AchrUn_randomG15330_001, GSMUA_Achr4G31050_001, GSMUA_Achr3G29940_001, GSMUA_Achr8G06430_001,
GSMUA_Achr6G01210_001, GSMUA_Achr10G07580_001, GSMUA_AchrUn_randomG24220_001, GSMUA_Achr9G11760_001, GSMUA_Achr9G18200_001, GSMUA_Achr4G17300_001, GSMUA_AchrUn_randomG12380_001, GSMUA_Achr4G33400_001, GSMUA_Achr4G31880_001, GSMUA_Achr8G33650_001, GSMUA_Achr10G22480_001, GSMUA_Achr5G10792_001, GSMUA_Achr6G33250_001, GSMUA_AchrUn_randomG24550_001, GSMUA_Achr8G09670_001, GSMUA_Achr3G13850_001, GSMUA_Achr3G21470_001, GSMUA_Achr4G00060_001, GSMUA_Achr2G10120_001, GSMUA_Achr4G07180_001, GSMUA_Achr1G02180_001, GSMUA_Achr9G14752_001, GSMUA_Achr7G04360_001, GSMUA_Achr8G15530_001, GSMUA_Achr3G00350_001,
GSMUA_Achr2G13340_001, GSMUA_Achr9G23890_001, GSMUA_Achr3G03010_001, GSMUA_Achr5G00710_001, GSMUA_Achr9G18800_001, GSMUA_Achr2G07130_001, GSMUA_Achr7G10910_001, GSMUA_Achr6G33560_001, GSMUA_Achr9G17380_001, GSMUA_Achr2G11150_001, GSMUA_Achr7G01240_001, GSMUA_Achr10G25810_001, GSMUA_AchrUn_randomG16910_001, GSMUA_Achr7G08820_001, GSMUA_Achr5G22590_001, GSMUA_Achr1G03670_001, GSMUA_Achr8G19940_001, GSMUA_Achr6G23040_001, GSMUA_Achr3G18370_001, GSMUA_Achr6G15620_001, GSMUA_Achr5G12120_001, GSMUA_Achr8G32720_001, GSMUA_Achr5G18830_001, GSMUA_AchrUn_randomG10100_001, GSMUA_Achr4G22180_001,
GSMUA_Achr4G08030_001, GSMUA_Achr2G16570_001, GSMUA_AchrUn_randomG20840_001, GSMUA_Achr2G09460_001, GSMUA_Achr10G05600_001, GSMUA_Achr5G29570_001, GSMUA_Achr8G14860_001, GSMUA_Achr4G30840_001, GSMUA_Achr10G03480_001, GSMUA_Achr11G22400_001, GSMUA_Achr8G26330_001, GSMUA_AchrUn_randomG09140_001, GSMUA_Achr1G25890_001, GSMUA_Achr10G05610_001, GSMUA_Achr6G08510_001, GSMUA_Achr6G02860_001, GSMUA_Achr3G17490_001, GSMUA_Achr1G08630_001, GSMUA_Achr6G30180_001, GSMUA_Achr4G09770_001, GSMUA_Achr3G05130_001, GSMUA_Achr11G13880_001, GSMUA_Achr3G17660_001, GSMUA_AchrUn_randomG26660_001, GSMUA_Achr11G03970_001,
GSMUA_Achr7G10120_001, GSMUA_Achr2G19190_001, GSMUA_Achr4G22730_001, GSMUA_Achr6G20070_001, GSMUA_Achr3G09400_001, GSMUA_Achr2G09590_001, GSMUA_Achr6G35070_001, GSMUA_AchrUn_randomG06260_001, GSMUA_Achr9G24700_001, GSMUA_Achr7G02720_001, GSMUA_Achr8G11230_001, GSMUA_Achr2G11790_001, GSMUA_Achr10G18750_001, GSMUA_AchrUn_randomG05910_001, GSMUA_Achr9G11280_001, GSMUA_Achr5G13510_001, GSMUA_Achr3G09790_001, GSMUA_Achr8G18830_001, GSMUA_Achr1G26130_001, GSMUA_Achr7G24330_001, GSMUA_Achr8G06560_001, GSMUA_AchrUn_randomG02040_001, GSMUA_Achr7G09910_001, GSMUA_Achr11G09350_001, GSMUA_AchrUn_randomG17510_001,
GSMUA_Achr9G06670_001, GSMUA_AchrUn_randomG20160_001, GSMUA_Achr8G14890_001, GSMUA_Achr5G25730_001, GSMUA_Achr1G01870_001, GSMUA_Achr10G10030_001, GSMUA_Achr4G10070_001, GSMUA_Achr1G02510_001, GSMUA_Achr11G08820_001, GSMUA_Achr6G17660_001, GSMUA_Achr10G08570_001, GSMUA_Achr3G21140_001, GSMUA_Achr10G06600_001, GSMUA_Achr6G32100_001, GSMUA_Achr8G19000_001, GSMUA_Achr10G22520_001, GSMUA_Achr7G25290_001, GSMUA_Achr11G15260_001, GSMUA_Achr5G15700_001, GSMUA_Achr3G16260_001, GSMUA_Achr10G00390_001, GSMUA_Achr11G15590_001, GSMUA_Achr2G22210_001, GSMUA_Achr9G28280_001, GSMUA_Achr7G17180_001,
GSMUA_Achr6G07760_001, GSMUA_Achr4G11780_001, GSMUA_Achr7G20220_001, GSMUA_Achr5G16430_001, GSMUA_Achr9G07360_001, GSMUA_Achr9G21090_001, GSMUA_Achr10G09000_001, GSMUA_Achr3G32320_001, GSMUA_Achr3G23350_001, GSMUA_Achr8G07180_001, GSMUA_Achr5G14252_001, GSMUA_Achr5G12150_001, GSMUA_Achr7G17310_001, GSMUA_Achr7G19450_001, GSMUA_Achr5G28210_001, GSMUA_Achr7G02680_001, GSMUA_Achr5G20140_001, GSMUA_Achr3G18450_001, GSMUA_Achr5G10220_001, GSMUA_AchrUn_randomG04010_001, GSMUA_Achr6G20770_001, GSMUA_Achr5G19730_001, GSMUA_Achr8G19990_001, GSMUA_Achr4G21660_001, GSMUA_Achr2G08280_001,
GSMUA_Achr3G02050_001, GSMUA_Achr4G13130_001, GSMUA_Achr8G23790_001, GSMUA_Achr6G02700_001, GSMUA_Achr6G25410_001, GSMUA_Achr5G04280_001, GSMUA_Achr6G09930_001, GSMUA_Achr11G09070_001, GSMUA_Achr5G15580_001, GSMUA_Achr7G19690_001, GSMUA_Achr7G15750_001, GSMUA_Achr2G14220_001, GSMUA_Achr2G05930_001, GSMUA_Achr3G31970_001, GSMUA_Achr11G22940_001, GSMUA_Achr10G00050_001, GSMUA_Achr2G11330_001, GSMUA_Achr6G24870_001, GSMUA_Achr9G05600_001, GSMUA_Achr2G23020_001, GSMUA_Achr7G12980_001, GSMUA_Achr5G22510_001, GSMUA_AchrUn_randomG01080_001, GSMUA_Achr10G18760_001, GSMUA_Achr7G12870_001,
GSMUA_Achr10G22140_001, GSMUA_Achr4G14120_001, GSMUA_Achr2G08610_001, GSMUA_Achr6G29070_001, GSMUA_Achr9G10460_001, GSMUA_Achr4G09250_001, GSMUA_Achr4G07200_001, GSMUA_Achr4G31360_001, GSMUA_Achr10G27150_001, GSMUA_Achr5G19890_001, GSMUA_Achr1G24930_001, GSMUA_Achr5G18710_001, GSMUA_Achr5G04140_001, GSMUA_Achr3G13960_001, GSMUA_Achr3G11550_001, GSMUA_Achr1G11730_001, GSMUA_Achr11G13030_001, GSMUA_Achr6G12300_001, GSMUA_Achr10G23080_001, GSMUA_Achr9G02765_001, GSMUA_Achr1G07470_001, GSMUA_Achr8G27020_001, GSMUA_AchrUn_randomG01500_001, GSMUA_Achr6G23870_001, GSMUA_Achr4G31690_001,
GSMUA_Achr7G06710_001, GSMUA_Achr4G01290_001, GSMUA_Achr8G01710_001, GSMUA_Achr7G15230_001, GSMUA_Achr2G11480_001, GSMUA_Achr6G29590_001, GSMUA_Achr6G32250_001, GSMUA_Achr5G08060_001, GSMUA_Achr11G14162_001, GSMUA_Achr8G31790_001, GSMUA_Achr9G04030_001, GSMUA_Achr6G23800_001, GSMUA_Achr7G19170_001, GSMUA_AchrUn_randomG07380_001, GSMUA_Achr2G04440_001, GSMUA_Achr6G06910_001, GSMUA_Achr2G04510_001, GSMUA_Achr9G26180_001, GSMUA_Achr7G19650_001, GSMUA_Achr5G19180_001, GSMUA_AchrUn_randomG19260_001, GSMUA_Achr6G26330_001, GSMUA_Achr9G04110_001, GSMUA_AchrUn_randomG04140_001, GSMUA_Achr8G00680_001,
GSMUA_Achr10G12120_001, GSMUA_Achr4G15400_001, GSMUA_Achr5G21230_001, GSMUA_Achr2G00610_001, GSMUA_Achr9G08850_001, GSMUA_Achr4G05110_001, GSMUA_Achr2G21470_001, GSMUA_Achr4G17160_001, GSMUA_Achr1G25840_001, GSMUA_Achr4G09710_001, GSMUA_Achr1G27130_001, GSMUA_Achr9G28630_001, GSMUA_Achr5G00200_001, GSMUA_Achr7G15030_001, GSMUA_Achr10G24090_001, GSMUA_Achr4G10310_001, GSMUA_Achr3G20770_001, GSMUA_Achr9G24410_001, GSMUA_Achr6G26420_001, GSMUA_Achr2G01650_001, GSMUA_Achr6G18330_001, GSMUA_AchrUn_randomG17900_001, GSMUA_Achr11G02010_001, GSMUA_AchrUn_randomG26650_001, GSMUA_Achr4G24770_001,
GSMUA_Achr2G11230_001, GSMUA_Achr1G21080_001, GSMUA_Achr6G07650_001, GSMUA_Achr2G01590_001, GSMUA_Achr10G08800_001, GSMUA_Achr7G08010_001, GSMUA_Achr1G06400_001, GSMUA_Achr7G19550_001, GSMUA_Achr1G09180_001, GSMUA_AchrUn_randomG20600_001, GSMUA_Achr3G10290_001, GSMUA_Achr7G05130_001, GSMUA_Achr10G14970_001, GSMUA_Achr6G28230_001, GSMUA_Achr4G07430_001, GSMUA_Achr1G24540_001, GSMUA_Achr8G19770_001, GSMUA_Achr5G05790_001, GSMUA_Achr10G26280_001, GSMUA_Achr10G04690_001, GSMUA_Achr7G25850_001, GSMUA_Achr6G16660_001, GSMUA_Achr7G19000_001, GSMUA_Achr1G02820_001, GSMUA_Achr2G00790_001,
GSMUA_Achr7G05960_001, GSMUA_AchrUn_randomG11110_001, GSMUA_Achr4G24730_001, GSMUA_Achr9G18040_001, GSMUA_Achr9G01130_001, GSMUA_AchrUn_randomG24140_001, GSMUA_Achr4G03310_001, GSMUA_Achr6G23170_001, GSMUA_Achr1G04030_001, GSMUA_Achr3G03620_001, GSMUA_Achr8G23350_001, GSMUA_Achr4G15990_001, GSMUA_Achr9G09230_001, GSMUA_Achr7G06900_001, GSMUA_Achr2G13940_001, GSMUA_Achr9G09030_001, GSMUA_AchrUn_randomG24113_001, GSMUA_Achr7G22550_001, GSMUA_Achr10G03880_001, GSMUA_Achr11G09760_001, GSMUA_Achr11G06650_001, GSMUA_Achr9G06440_001, GSMUA_Achr10G02480_001, GSMUA_Achr3G01950_001, GSMUA_Achr2G04760_001
